One subsystem of EMBL GEMs Lactobacillus secaliphilus DSM 17896, a genome-scale metabolic model of Lactobacillus secaliphilus DSM 17896: 51 reactions and 28 genes.
The model file names no subsystems; reactions are grouped by the subsystem or pathway that their identifiers have in BiGG, VMH, KEGG or MetaCyc, so a group may be only a fragment of its pathway.

reaction | equation | compartment | EC | gene rule | PMID
Adenylate kinase | AMP + ATP ⇌ 2 ADP | cytosol | 2.7.4.3 | WP_057741435.1 | -
Adentylate kinase (GTP) | AMP + GTP ⇌ ADP + GDP | cytosol | 2.7.4.4 | WP_057741697.1 | -
Adenine phosphoribosyltransferase | Adenine + 5-Phospho-alpha-D-ribose 1-diphosphate → AMP + Diphosphate | cytosol | 2.4.2.8 | WP_057740911.1 | -
ATP amine hydrolysis (spontaneous) | ATP + H+ + H2O → ITP + Ammonium | cytosol | 3.5.4.18 | none (spontaneous) | -
Nucleoside-triphosphatase (ITP) | H2O + ITP → H+ + IDP + Phosphate | cytosol | 3.6.1.5 | WP_057740490.1 | -
Nucleoside triphosphate pyrophosphorylase (itp) | H2O + ITP → H+ + IMP + Diphosphate | cytosol | 3.6.1.8 | WP_057739467.1 | -
Cytosine deaminase | Cytosine + H+ + H2O → Ammonium + Uracil | cytosol | 3.5.4.1 | WP_057739791.1 | -
Deoxyuridine phosphorylase | Deoxyuridine + Phosphate ⇌ 2-Deoxy-D-ribose 1-phosphate + Uracil | cytosol | 2.4.2.4 | - | -
Purine-nucleoside phosphorylase (Deoxyguanosine) | Deoxyguanosine + Phosphate ⇌ 2-Deoxy-D-ribose 1-phosphate + Guanine | cytosol | 2.4.2.4 | - | -
Guanine deaminase | Guanine + H+ + H2O → Ammonium + Xanthine | cytosol | 3.5.4.3 | WP_057741252.1 | -
Xanthine phosphoribosyltransferase | 5-Phospho-alpha-D-ribose 1-diphosphate + Xanthine → Diphosphate + Xanthosine 5'-phosphate | cytosol | 2.4.2.8 | WP_057741407.1 | -
Guanine phosphoribosyltransferase | Guanine + 5-Phospho-alpha-D-ribose 1-diphosphate → GMP + Diphosphate | cytosol | 2.4.2.8 | WP_057740166.1 or WP_057740911.1 | -
Guanylate kinase (GMP:ATP) | ATP + GMP ⇌ ADP + GDP | cytosol | 2.7.4.8 | WP_057740500.1 or WP_057741697.1 | -
Uracil phosphoribosyltransferase | 5-Phospho-alpha-D-ribose 1-diphosphate + Uracil → Diphosphate + UMP | cytosol | 2.4.2.9 | WP_057739572.1 or WP_057742215.1 | -
UMP kinase | ATP + UMP ⇌ ADP + UDP | cytosol | 2.7.4.4 | WP_057740932.1 or WP_057741110.1 | -
ATP:cytidine 5'-phosphotransferase | ATP + Cytidine → ADP + CMP + H+ | cytosol | 2.7.1.48 | WP_057740544.1 | -
Cytidine kinase (GTP) | Cytidine + GTP → CMP + GDP + H+ | cytosol | 2.7.1.48 | WP_057740544.1 | -
Cytidylate kinase (CMP) | ATP + CMP ⇌ ADP + CDP | cytosol | 2.7.4.25 | WP_057741110.1 | -
Ribonucleoside-diphosphate reductase (CDP) | CDP + Reduced thioredoxin → DCDP + H2O + Oxidized thioredoxin | cytosol | 1.17.4.1 | WP_057739451.1 or WP_057741767.1 or (WP_057739795.1 and WP_057739797.1) | -
Cytidylate kinase (dCMP) | ATP + DCMP ⇌ ADP + DCDP | cytosol | 2.7.4.25 | WP_057741110.1 | -
Deoxyadenylate kinase | ATP + DAMP ⇌ ADP + DADP | cytosol | 2.7.4.3 | WP_057741120.1 or WP_057741435.1 | -
Deoxyguanylate kinase (dGMP:ATP) | ATP + DGMP ⇌ ADP + DGDP | cytosol | 2.7.4.8 | WP_057740500.1 or WP_057741697.1 | -
Nucleoside-diphosphate kinase (ATP:dGDP) | ATP + DGDP ⇌ ADP + DGTP | cytosol | 2.7.4.6 | - | -
Deoxyuridine kinase (ATP:Deoxyuridine) | ATP + Deoxyuridine → ADP + DUMP + H+ | cytosol | 2.7.1.21 | WP_057739580.1 | -
Thymidylate synthase | DUMP + 5,10-Methylenetetrahydrofolate → 7,8-Dihydrofolate + DTMP | cytosol | 2.1.1.45 | WP_057741123.1 | -
DTMP kinase | ATP + DTMP ⇌ ADP + DTDP | cytosol | 2.7.4.9 | WP_057739781.1 | -
Nucleoside-diphosphate kinase (ATP:dTDP) | ATP + DTDP ⇌ ADP + DTTP | cytosol | 2.7.4.6 | - | -
Uridylate kinase (dUMP) | ATP + DUMP ⇌ ADP + DUDP | cytosol | 2.7.4.9 | WP_057739781.1 or WP_057740932.1 or WP_057741110.1 | -
GTP amine hydrolysis (spontaneous) | GTP + H+ + H2O → Ammonium + XTP | cytosol | - | none (spontaneous) | -
Nucleoside triphosphate pyrophosphorylase (xtp) | H2O + XTP → H+ + Diphosphate + Xanthosine 5'-phosphate | cytosol | 3.6.1.66 | WP_057739467.1 | -
Inosine hydrolase | H2O + Inosine → Hypoxanthine + D-Ribose | cytosol | 3.2.2.8 | WP_057742299.1 | -
Hypoxanthine phosphoribosyltransferase (Hypoxanthine) | Hypoxanthine + 5-Phospho-alpha-D-ribose 1-diphosphate → IMP + Diphosphate | cytosol | 2.4.2.8 | WP_057740166.1 | -
Nucleoside-diphosphate kinase (ATP:UDP) | ATP + UDP ⇌ ADP + UTP | cytosol | 2.7.4.6 | - | -
Ribonucleoside triphosphate reductase  UTP | Reduced thioredoxin + UTP → DUTP + H2O + Oxidized thioredoxin | cytosol | 1.17.4.2 | WP_057740701.1 | -
DUTP diphosphatase | DUTP + H2O → DUMP + H+ + Diphosphate | cytosol | 3.6.1.23 | WP_057739863.1 | -
Nicotinate-nucleotide adenylyltransferase | ATP + H+ + Nicotinate D-ribonucleotide ⇌ Deamino-NAD+ + Diphosphate | cytosol | 2.7.7.18 | WP_057740578.1 | -
5'-nucleotidase (AMP) | AMP + H2O → Adenosine + Phosphate | cytosol | 3.1.3.5 | - | -
Adenosine kinase | Adenosine + ATP → ADP + AMP + H+ | cytosol | 2.7.1.74 | WP_057741508.1 | -
5'-nucleotidase (dGMP) | DGMP + H2O → Deoxyguanosine + Phosphate | cytosol | 3.1.3.89 | - | -
Nucleoside-triphosphatase (GTP) | GTP + H2O → GDP + H+ + Phosphate | cytosol | 3.6.5.6 | WP_057740490.1 | -
Nucleoside-triphosphatase (CTP) | CTP + H2O → CDP + H+ + Phosphate | cytosol | 3.6.1.5 | WP_057740490.1 | -
Ribonucleoside-diphosphate reductase (ADP) | ADP + Reduced thioredoxin → DADP + H2O + Oxidized thioredoxin | cytosol | 1.17.4.1 | WP_057739451.1 or WP_057741767.1 | -
Ribonucleoside-diphosphate reductase (GDP) | GDP + Reduced thioredoxin → DGDP + H2O + Oxidized thioredoxin | cytosol | 1.17.4.1 | WP_057739451.1 or WP_057741767.1 or (WP_057739795.1 and WP_057739797.1) | -
Ribonucleoside-diphosphate reductase (UDP) | Reduced thioredoxin + UDP → DUDP + H2O + Oxidized thioredoxin | cytosol | 1.17.4.1 | WP_057739451.1 or WP_057741767.1 | -
Ribonucleoside triphosphate reductase  ATP | ATP + Reduced thioredoxin → DATP + H2O + Oxidized thioredoxin | cytosol | 1.17.4.2 | WP_057740701.1 | -
Ribonucleoside triphosphate reductase  GTP | GTP + Reduced thioredoxin → DGTP + H2O + Oxidized thioredoxin | cytosol | 1.17.4.2 | WP_057740701.1 | -
Ribonucleoside triphosphate reductase  CTP | CTP + Reduced thioredoxin → DCTP + H2O + Oxidized thioredoxin | cytosol | 1.17.4.2 | WP_057740701.1 | -
Thymidine kinase (ATP:thymidine) | ATP + Thymidine → ADP + DTMP + H+ | cytosol | 2.7.1.21 | WP_057739580.1 | -
Uridine kinase  ATPUridine | ATP + Uridine → ADP + H+ + UMP | cytosol | 2.7.1.48 | WP_057740544.1 | -
Uridine kinase (GTP:Uridine) | GTP + Uridine → GDP + H+ + UMP | cytosol | 2.7.1.48 | WP_057740544.1 | -
Xanthosine hydrolase | H2O + Xanthosine → D-Ribose + Xanthine | cytosol | 3.2.2.1 | WP_057742299.1 | -

Genes: WP_057741435.1, WP_057741697.1, WP_057741508.1, WP_057740911.1, WP_057739791.1, WP_057740544.1, WP_057741110.1, WP_057741120.1, WP_057740500.1, WP_057739781.1, WP_057739580.1, WP_057739863.1, WP_057741252.1, WP_057740166.1, WP_057742299.1, WP_057740578.1, WP_057740490.1, WP_057739467.1, WP_057739451.1, WP_057741767.1, WP_057739795.1, WP_057739797.1, WP_057740701.1, WP_057741123.1, WP_057740932.1, WP_057739572.1, WP_057742215.1, WP_057741407.1

Subsystem: Nucleotide Salvage Pathway